Glutathione metabolism - Vibrio pelagius
KEGG pathway vpg00480
Organism: Vibrio pelagius (Prokaryotes > Bacteria > other Gammaproteobacteria > Vibrio)
Projected from a reference pathway through KEGG orthologs, so not all of it need apply to this organism.
Class: Metabolism > Metabolism of other amino acids

Glutathione biosynthesis, glutamate => glutathione (module M00118, complete in this genome):
Step 1: L-Glutamate => gamma-L-Glutamyl-L-cysteine. ATP + L-Glutamate + L-Cysteine <=> ADP + Orthophosphate + gamma-L-Glutamyl-L-cysteine (R00894, EC 6.3.2.2). Catalysed by glutamate---cysteine ligase: gshA (LZI70_09540).
Step 2: gamma-L-Glutamyl-L-cysteine => Glutathione. ATP + gamma-L-Glutamyl-L-cysteine + Glycine <=> ADP + Orthophosphate + Glutathione (R00497, EC 6.3.2.3). Catalysed by glutathione synthase: gshB (LZI70_09160).

Further reactions:
5-Oxoproline => L-Glutamate. ATP + 5-Oxoproline + 2 H2O <=> ADP + Orthophosphate + L-Glutamate (R00251, EC 3.5.2.9). Catalysed by 5-oxoprolinase (ATP-hydrolysing) subunit A: LZI70_16685.
NADPH + Glutathione disulfide => NADP+ + Glutathione. 2 Glutathione + NADP+ <=> Glutathione disulfide + NADPH + H+ (R00115, EC 1.8.1.7). Catalysed by glutathione reductase (NADPH): gorA (LZI70_06640).
Glutathione => Glutathione disulfide. Hydrogen peroxide + 2 Glutathione <=> Glutathione disulfide + 2 H2O (R00274, EC 1.11.1.9). Catalysed by glutathione peroxidase: LZI70_18950.
Glutathione => Cys-Gly + L-Glutamate. Glutathione + H2O <=> Cys-Gly + L-Glutamate (R00494, EC 3.4.19.13). Catalysed by gamma-glutamyltranspeptidase / glutathione hydrolase: ggt (LZI70_07315).
Cys-Gly => Glycine + L-Cysteine. Cys-Gly + H2O <=> L-Cysteine + Glycine (R00899, EC 3.4.11.1, 3.4.11.2, 3.4.11.23, 3.4.13.-). Catalysed by leucyl aminopeptidase: pepA (LZI70_08920); aminopeptidase N: pepN (LZI70_00130); dipeptidase D: LZI70_10235; PepB aminopeptidase: pepB (LZI70_04120).
Glutathione + L-Amino acid => (5-L-Glutamyl)-L-amino acid + Cys-Gly. Glutathione + L-Amino acid <=> Cys-Gly + (5-L-Glutamyl)-L-amino acid (R01262, EC 2.3.2.2). Catalysed by gamma-glutamyltranspeptidase / glutathione hydrolase: ggt.
RX + Glutathione => R-S-Glutathione. RX + Glutathione <=> Halide + R-S-Glutathione (R03522, EC 2.5.1.18). Catalysed by glutathione S-transferase: LZI70_14425, LZI70_17390, LZI70_19685.
R-S-Glutathione => R-S-Cysteinylglycine + L-Glutamate. R-S-Glutathione + H2O <=> R-S-Cysteinylglycine + L-Glutamate (R03916, EC 2.3.2.2). Catalysed by gamma-glutamyltranspeptidase / glutathione hydrolase: ggt.
R-S-Cysteinylglycine => S-Substituted L-cysteine + Glycine. R-S-Cysteinylglycine + H2O <=> S-Substituted L-cysteine + Glycine (R04951, EC 3.4.11.1, 3.4.11.2, 3.4.11.23, 3.4.13.-). Catalysed by leucyl aminopeptidase: pepA; aminopeptidase N: pepN; dipeptidase D: LZI70_10235; PepB aminopeptidase: pepB.
Glutathione => Glutathione disulfide. 2 Glutathione + ROOH <=> Glutathione disulfide + H2O + ROH (R12578, EC 1.11.1.27). Catalysed by glutathione-dependent peroxiredoxin: LZI70_08230; glutaredoxin/glutathione-dependent peroxiredoxin: LZI70_19420, LZI70_20460.
NADP+ => NADPH. Isocitrate + NADP+ <=> 2-Oxoglutarate + CO2 + NADPH + H+ (R00267, EC 1.1.1.42). Catalysed by isocitrate dehydrogenase: LZI70_01960.
NADP+ => NADPH. 6-Phospho-D-gluconate + NADP+ <=> D-Ribulose 5-phosphate + CO2 + NADPH + H+ (R01528, EC 1.1.1.44). Catalysed by 6-phosphogluconate dehydrogenase: gnd (LZI70_00860), gndA (LZI70_15315).
NADP+ => NADPH. beta-D-Glucose 6-phosphate + NADP+ <=> D-Glucono-1,5-lactone 6-phosphate + NADPH + H+ (R02736, EC 1.1.1.363, 1.1.1.49). Catalysed by glucose-6-phosphate 1-dehydrogenase: zwf (LZI70_00870).

Other genes on the map:
[EC:3.4.13.-]

Modules complete in this genome:
Glutathione biosynthesis, glutamate => glutathione (M00118)
